Valine, leucine, and isoleucine metabolism in Streptococcus intermedius ATCC 27335
Subsystem of AGORA2 Streptococcus intermedius ATCC 27335, a genome-scale metabolic model of Streptococcus intermedius ATCC 27335, version 2.01. It holds 8 reactions and 4 genes.

1. acetolactate synthase (ACLS), EC 2.2.1.6
   H+ + 2 Pyruvate → (S)-2-Acetolactate + CO2  (cytosol)
   Genes: alsS

2. pyruvatethiamin diphosphate acetaldehydetransferase (ACLS_a), EC 2.2.1.6
   H+ + Pyruvate + Thiamine diphosphate → CO2 + Hydroxy ethyl Thiamin diphosphate  (cytosol)
   Genes: HMPREF1654_RS04660 or alsS

3. Isoleucine Transaminase (ILETA), EC 2.6.1.42
   2-Oxoglutarate + L-isoleucine ⇌ 3-methyl-2-oxopentanoate + L-glutamate  (cytosol)
   Genes: 1316583.3.1287_18.peg

4. 2-oxoisovalerate dehydrogenase (acylating; 3-methyl-2-oxopentanoate) (OIVD3), EC 1.2.1.25
   3-methyl-2-oxopentanoate + CoA + NAD+ → 2-methylbutanoyl-CoA(4-) + CO2 + NADH  (cytosol)

5. Leucine Transaminase (LEUTA), EC 2.6.1.42, 2.6.1.6, 2.6.1.67
   2-Oxoglutarate + L-leucine ⇌ 4-methyl-2-oxopentanoate + L-glutamate  (cytosol)
   Genes: 1316583.3.1287_18.peg

6. 2-oxoisovalerate dehydrogenase (acylating; 4-methyl-2-oxopentaoate) (OIVD1r), EC 1.2.1.25
   4-methyl-2-oxopentanoate + CoA + NAD+ ⇌ CO2 + Isovaleryl-CoA + NADH  (cytosol)

7. Valine Transaminase (VALTA), EC 2.6.1.42, 2.6.1.6
   2-Oxoglutarate + L-valine ⇌ 3-methyl-2-oxobutanoate + L-glutamate  (cytosol)
   Genes: 1316583.3.1287_18.peg

8. (2R,3S)-2-methylmalyl-CoA hydro-lyase (2-methylfumaryl-CoA-forming) (MMCOAHL)
   L-erythro-3-Methylmalyl-CoA ⇌ H2O + H+ + Mesaconyl-CoA  (cytosol)
   Genes: DQN42_RS01605

Genes: alsS, HMPREF1654_RS04660, 1316583.3.1287_18.peg, DQN42_RS01605